EMBL GEMs Cellvibrio mixtus subsp mixtus J3 8: Folate Metabolism
Organism: Cellvibrio mixtus subsp mixtus J3 8
12 reactions and 14 genes.
The model file names no subsystems; reactions are grouped by the subsystem or pathway that their identifiers have in BiGG, VMH, KEGG or MetaCyc, so a group may be only a fragment of its pathway.

1. Alkaline phosphatase  Dihydroneopterin (AKP1), EC 3.1.3.1
   2-Amino-4-hydroxy-6-(erythro-1,2,3-trihydroxypropyl)dihydropteridine triphosphate + 3 H2O -> Dihydroneopterin + 2 H+ + 3 Phosphate  (cytosol)
   Genes: WP_039912815.1

2. Folate reductase (FOLR2), EC 1.5.1.3
   NADPH + Folate -> 7,8-Dihydrofolate + NADP+  (cytosol)
   Genes: WP_039916992.1

3. Glycolaldehyde dehydrogenase (GCALDD), EC 1.2.1.21
   Glycolaldehyde + H2O + NAD+ -> Glycolate + 2 H+ + NADH  (cytosol)

4. 2-amino-4-hydroxy-6-hydroxymethyldihydropteridine diphosphokinase (HPPK)
   ATP + 2 Amino 4 hydroxy 6 hydroxymethyl 7 8 dihydropteridine -> AMP + H+ + 2 Amino 4 hydroxy 6 hydroxymethyl 7 8 dihydropteridine diphosphate  (cytosol)
   Genes: WP_039915362.1

5. Dihydropteroate synthase (FOLD3), EC 2.5.1.15
   4-Aminobenzoate + 2 Amino 4 hydroxy 6 hydroxymethyl 7 8 dihydropteridine diphosphate -> Dihydropteroate + Diphosphate  (cytosol)
   Genes: WP_084127860.1

6. Aminomethyltransferase (FOMETRi), EC 2.1.2.10
   5-Formyltetrahydrofolate + H+ -> H2O + 5,10-Methenyltetrahydrofolate  (cytosol)
   Genes: WP_052417144.1

7. Methenyltetrahydrofolate cyclohydrolase (MTHFC), EC 3.5.4.9
   H2O + 5,10-Methenyltetrahydrofolate <-> 10-Formyltetrahydrofolate + H+  (cytosol)
   Genes: WP_039913552.1

8. Formyltetrahydrofolate deformylase (FTHFD), EC 3.5.1.10
   10-Formyltetrahydrofolate + H2O -> Formate + H+ + 5,6,7,8-Tetrahydrofolate  (cytosol)
   Genes: WP_039913288.1

9. Glycine Cleavage System (GLYCL), EC 2.1.2.10
   Glycine + NAD+ + 5,6,7,8-Tetrahydrofolate -> CO2 + 5,10-Methylenetetrahydrofolate + NADH + Ammonium  (cytosol)
   Genes: (WP_039914115.1 and WP_039915304.1 and WP_039915306.1 and WP_052417308.1) or (WP_039915304.1 and WP_039915306.1 and WP_039918027.1 and WP_052417308.1)

10. Methylenetetrahydrofolate dehydrogenase (NADP) (MTHFD), EC 1.5.1.5
   5,10-Methylenetetrahydrofolate + NADP+ <-> 5,10-Methenyltetrahydrofolate + NADPH  (cytosol)
   Genes: WP_039913552.1

11. Tetrahydrofolate aminomethyltransferase (THFAT), EC 2.1.2.10
   H2O + 5,10-Methenyltetrahydrofolate -> 5-Formyltetrahydrofolate + H+  (cytosol)
   Genes: WP_039911873.1

12. 5 10 methylenetetrahydrofolatereductase  NADPH (MTHFR3), EC 1.5.1.20
   2 H+ + 5,10-Methylenetetrahydrofolate + NADPH -> 5-Methyltetrahydrofolate + NADP+  (cytosol)
   Genes: WP_039912266.1

Genes: WP_039912815.1, WP_084127860.1, WP_039916992.1, WP_052417144.1, WP_039913288.1, WP_039914115.1, WP_039915304.1, WP_039915306.1, WP_052417308.1, WP_039918027.1, WP_039915362.1, WP_039913552.1, WP_039912266.1, WP_039911873.1